Phosphate and sulfur in Nonomuraea candida NRRL B 24552
Subsystem of EMBL GEMs Nonomuraea candida NRRL B 24552, a genome-scale metabolic model of Nonomuraea candida NRRL B 24552. It holds 7 reactions and 1 gene.
The model file names no subsystems; reactions are grouped by the subsystem or pathway that their identifiers have in BiGG, VMH, KEGG or MetaCyc, so a group may be only a fragment of its pathway.

reaction | equation | compartment | EC | gene rule | PMID
FMN dependent monooxygenase  ethanesulfonate | O2 + Ethanesulfonate + Flavin mononucleotide reduced => Acetaldehyde + FMN + H+ + H2O + Sulfite | cytosol | - | WP_043628993.1 | -
FmnRD dependent monooxygenase  methanesulfonate | Methanesulfonate + O2 + Flavin mononucleotide reduced => Formaldehyde + FMN + H+ + H2O + Sulfite | cytosol | - | WP_043628993.1 | -
FMN dependent monooxygenase  butanesulfonate | O2 + Butanesulfonate + Flavin mononucleotide reduced => Butanal + FMN + H+ + H2O + Sulfite | cytosol | - | WP_043628993.1 | -
FMN dependent monooxygenase  hexanesulfonate | O2 + Flavin mononucleotide reduced + Hexanesulfonate => FMN + H+ + H2O + Sulfite + Hexanal | cytosol | - | WP_043628993.1 | -
FMN dependent monooxygenase  taurine | O2 + Taurine + Flavin mononucleotide reduced => FMN + H+ + H2O + Sulfite + Aminoacetaldehyde | cytosol | - | WP_043628993.1 | -
FMN dependent monooxygenase  sulfoacetate | O2 + Flavin mononucleotide reduced + Sulfoacetate => FMN + Glyoxylate + H+ + H2O + Sulfite | cytosol | - | WP_043628993.1 | -
FMN dependent monooxygenase  isethionate | O2 + Flavin mononucleotide reduced + Isethionate => FMN + Glycolaldehyde + H+ + H2O + Sulfite | cytosol | - | WP_043628993.1 | -